Tetrahydrofolate biosynthesis in Microterricola viridarii

Class: Cofactor biosynthesis. Proteins placed by automatic annotation (unreviewed entries).

Sub-pathway: 2-amino-4-hydroxy-6-hydroxymethyl-7,8-dihydropteridine diphosphate from 7,8-dihydroneopterin triphosphate
Step 3 of 4: dihydroneopterin aldolase (EC 4.1.2.25). Genes: AWU67_00405 (A0A120I0U9), SAMN04489834_0838 (A0A1H1PCC7)
  7,8-dihydroneopterin = 6-hydroxymethyl-7,8-dihydropterin + glycolaldehyde [RHEA:10540]
Step 4 of 4: 2-amino-4-hydroxy-6-hydroxymethyldihydropteridine diphosphokinase (EC 2.7.6.3). Genes: AWU67_00410 (A0A120I0S9), SAMN04489834_0839 (A0A1H1PC59)
  6-hydroxymethyl-7,8-dihydropterin + ATP = (7,8-dihydropterin-6-yl)methyl diphosphate + AMP + H(+) [RHEA:11412]

Sub-pathway: 5,6,7,8-tetrahydrofolate from 7,8-dihydrofolate
Step 1 of 1: dihydrofolate reductase (EC 1.5.1.3). Genes: AWU67_08900 (A0A109QXR8), SAMN04489834_2679 (A0A1H1X3L4)
  (6S)-5,6,7,8-tetrahydrofolate + NADP(+) = 7,8-dihydrofolate + NADPH + H(+) [RHEA:15009]

Not placed at a step:
Other members. Genes: AWU67_10875 (A0A0X8E2I8), SAMN04489834_3107 (A0A1H1YJA0)
